# Aminoacyl-tRNA biosynthesis - Planococcus halotolerans
KEGG pathway play00970
Organism: Planococcus halotolerans (Prokaryotes > Bacteria > Bacilli > Planococcus)
The steps and any description are KEGG's general ones. This genome's genes are matched to them by orthology.
Only part of this genome's gene assignments is listed here.
Class: Genetic Information Processing > Translation

Reactions
L-Tyrosine => L-Tyrosyl-tRNA(Tyr). ATP + L-Tyrosine + tRNA(Tyr) <=> AMP + Diphosphate + L-Tyrosyl-tRNA(Tyr) (R02918, EC 6.1.1.1). Catalysed by tyrosyl-tRNA synthetase: DNR44_014270.
L-Alanine => L-Alanyl-tRNA. ATP + L-Alanine + tRNA(Ala) <=> AMP + Diphosphate + L-Alanyl-tRNA (R03038, EC 6.1.1.7). Catalysed by alanyl-tRNA synthetase: DNR44_007180, alaS (DNR44_013300).
L-Arginine => L-Arginyl-tRNA(Arg). ATP + L-Arginine + tRNA(Arg) <=> AMP + Diphosphate + L-Arginyl-tRNA(Arg) (R03646, EC 6.1.1.19). Catalysed by arginyl-tRNA synthetase: DNR44_007475, DNR44_010285.
L-Asparagine => L-Asparaginyl-tRNA(Asn). ATP + L-Asparagine + tRNA(Asn) <=> AMP + Diphosphate + L-Asparaginyl-tRNA(Asn) (R03648, EC 6.1.1.22). Catalysed by asparaginyl-tRNA synthetase: asnS (DNR44_011245).
L-Asparaginyl-tRNA(Asn) => L-Aspartyl-tRNA(Asn). L-Asparaginyl-tRNA(Asn) + L-Glutamate + Orthophosphate + ADP <=> L-Aspartyl-tRNA(Asn) + L-Glutamine + ATP + H2O (R04212, EC 6.3.5.6). Catalysed by aspartyl-tRNA(Asn)/glutamyl-tRNA(Gln) amidotransferase subunit A: gatA (DNR44_015965); aspartyl-tRNA(Asn)/glutamyl-tRNA(Gln) amidotransferase subunit B: gatB (DNR44_015960); aspartyl-tRNA(Asn)/glutamyl-tRNA(Gln) amidotransferase subunit C: gatC (DNR44_015970).
L-Cysteine => L-Cysteinyl-tRNA(Cys). ATP + L-Cysteine + tRNA(Cys) <=> AMP + Diphosphate + L-Cysteinyl-tRNA(Cys) (R03650, EC 6.1.1.16). Catalysed by cysteinyl-tRNA synthetase: cysS (DNR44_003155).
L-Glutamate => L-Glutamyl-tRNA(Gln). ATP + L-Glutamate + tRNA(Gln) <=> AMP + Diphosphate + L-Glutamyl-tRNA(Gln) (R03651, EC 6.1.1.24). Catalysed by nondiscriminating glutamyl-tRNA synthetase: DNR44_003165.
Glutaminyl-tRNA => L-Glutamyl-tRNA(Gln). Glutaminyl-tRNA + L-Glutamate + Orthophosphate + ADP <=> L-Glutamyl-tRNA(Gln) + L-Glutamine + ATP + H2O (R03905, EC 6.3.5.7). Catalysed by aspartyl-tRNA(Asn)/glutamyl-tRNA(Gln) amidotransferase subunit A: gatA; aspartyl-tRNA(Asn)/glutamyl-tRNA(Gln) amidotransferase subunit B: gatB; aspartyl-tRNA(Asn)/glutamyl-tRNA(Gln) amidotransferase subunit C: gatC.
Glycine => Glycyl-tRNA(Gly). ATP + Glycine + tRNA(Gly) <=> AMP + Diphosphate + Glycyl-tRNA(Gly) (R03654, EC 6.1.1.14). Catalysed by glycyl-tRNA synthetase: DNR44_013070.
L-Histidine => L-Histidyl-tRNA(His). ATP + L-Histidine + tRNA(His) <=> AMP + Diphosphate + L-Histidyl-tRNA(His) (R03655, EC 6.1.1.21). Catalysed by histidyl-tRNA synthetase: DNR44_013350.
L-Isoleucine => L-Isoleucyl-tRNA(Ile). ATP + L-Isoleucine + tRNA(Ile) <=> AMP + Diphosphate + L-Isoleucyl-tRNA(Ile) (R03656, EC 6.1.1.5). Catalysed by isoleucyl-tRNA synthetase: ileS (DNR44_009865).
L-Leucine => L-Leucyl-tRNA. ATP + L-Leucine + tRNA(Leu) <=> AMP + Diphosphate + L-Leucyl-tRNA (R03657, EC 6.1.1.4). Catalysed by leucyl-tRNA synthetase: DNR44_014425.
L-Lysine => L-Lysyl-tRNA. ATP + L-Lysine + tRNA(Lys) <=> AMP + Diphosphate + L-Lysyl-tRNA (R03658, EC 6.1.1.6). Catalysed by lysyl-tRNA synthetase, class II: lysS (DNR44_003300).
L-Methionine => L-Methionyl-tRNA. ATP + L-Methionine + tRNA(Met) <=> AMP + Diphosphate + L-Methionyl-tRNA (R03659, EC 6.1.1.10). Catalysed by methionyl-tRNA synthetase: metG (DNR44_003470).
L-Methionyl-tRNA + 10-Formyltetrahydrofolate <=> Tetrahydrofolate + N-Formylmethionyl-tRNA (R03940, EC 2.1.2.9). Catalysed by methionyl-tRNA formyltransferase: DNR44_010335.
L-Phenylalanine => L-Phenylalanyl-tRNA(Phe). ATP + L-Phenylalanine + tRNA(Phe) <=> AMP + Diphosphate + L-Phenylalanyl-tRNA(Phe) (R03660, EC 6.1.1.20). Catalysed by phenylalanyl-tRNA synthetase alpha chain: pheS (DNR44_013950); phenylalanyl-tRNA synthetase beta chain: DNR44_013945.
L-Proline => L-Prolyl-tRNA(Pro). ATP + L-Proline + tRNA(Pro) <=> AMP + Diphosphate + L-Prolyl-tRNA(Pro) (R03661, EC 6.1.1.15). Catalysed by prolyl-tRNA synthetase: DNR44_010575.
L-Serine => L-Seryl-tRNA(Ser). ATP + L-Serine + tRNA(Ser) <=> AMP + Diphosphate + L-Seryl-tRNA(Ser) (R03662, EC 6.1.1.11). Catalysed by seryl-tRNA synthetase: serS (DNR44_003595).
L-Threonine => L-Threonyl-tRNA(Thr). ATP + L-Threonine + tRNA(Thr) <=> AMP + Diphosphate + L-Threonyl-tRNA(Thr) (R03663, EC 6.1.1.3). Catalysed by threonyl-tRNA synthetase: thrS (DNR44_014015).
L-Tryptophan => L-Tryptophanyl-tRNA(Trp). ATP + L-Tryptophan + tRNA(Trp) <=> AMP + Diphosphate + L-Tryptophanyl-tRNA(Trp) (R03664, EC 6.1.1.2). Catalysed by tryptophanyl-tRNA synthetase: trpS (DNR44_009110).
L-Valine => L-Valyl-tRNA(Val). ATP + L-Valine + tRNA(Val) <=> AMP + Diphosphate + L-Valyl-tRNA(Val) (R03665, EC 6.1.1.9). Catalysed by valyl-tRNA synthetase: DNR44_013600.
L-Aspartate => L-Aspartyl-tRNA(Asp). tRNA(Asp) + L-Aspartate + ATP <=> L-Aspartyl-tRNA(Asp) + Diphosphate + AMP (R05577, EC 6.1.1.12). Catalysed by aspartyl-tRNA synthetase: aspS (DNR44_013345).
L-Glutamate => L-Glutamyl-tRNA(Glu). tRNA(Glu) + L-Glutamate + ATP <=> L-Glutamyl-tRNA(Glu) + Diphosphate + AMP (R05578, EC 6.1.1.24). Catalysed by nondiscriminating glutamyl-tRNA synthetase: DNR44_003165.
L-Serine => L-Seryl-tRNA(Sec). ATP + L-Serine + tRNA(Sec) <=> AMP + Diphosphate + L-Seryl-tRNA(Sec) (R08218, EC 6.1.1.11). Catalysed by seryl-tRNA synthetase: serS.
L-Seryl-tRNA(Sec) => L-Selenocysteinyl-tRNA(Sec). L-Seryl-tRNA(Sec) + Selenophosphoric acid <=> L-Selenocysteinyl-tRNA(Sec) + Orthophosphate (R08219, EC 2.9.1.1). Catalysed by L-seryl-tRNA(Ser) seleniumtransferase: DNR44_006090.

Other genes on the map
DNR44_015655: tRNA-Asn [K14220]
DNR44_000655: tRNA-Asp [K14221]
DNR44_000695: tRNA-Asp [K14221]
DNR44_003270: tRNA-Lys [K14229]
DNR44_014630: tRNA-Pro [K14232]
